EMBL GEMs Gordonia bronchialis DSM 43247: Propanoate metabolism
Organism: Gordonia bronchialis DSM 43247
3 reactions and 12 genes.
The model file names no subsystems; reactions are grouped by the subsystem or pathway that their identifiers have in BiGG, VMH, KEGG or MetaCyc, so a group may be only a fragment of its pathway.

1. Acetyl-CoA synthase (propionate), EC 6.2.1.17
   ATP + CoA + Propionate (n-C3:0) -> AMP + Propanoyl-CoA + Diphosphate  (cytosol)
   Genes: WP_012832431.1 or WP_012835634.1

2. Propionyl-CoA carboxylase, EC 6.4.1.3
   ATP + Bicarbonate + Propanoyl-CoA -> ADP + H+ + (S)-Methylmalonyl-CoA + Phosphate  (cytosol)
   Genes: (WP_012833211.1 and WP_012835509.1) or (WP_012833212.1 and WP_012834846.1) or (WP_012833650.1 and WP_012835510.1) or (WP_012835229.1 and WP_041920116.1) or (WP_012835509.1 and WP_012835510.1)

3. (S)-Methylmalonate semialdehyde:NAD+ oxidoreductase (CoA-propanoylating), EC 1.2.1.27
   CoA + NAD+ + (S)-Methylmalonate semialdehyde -> CO2 + NADH + Propanoyl-CoA  (cytosol)
   Genes: WP_012836214.1 or WP_041920669.1